Organism: Davidia involucrata
Source: MapMan bin assignment (PLAZA 5.0)

Cystathionine gamma-synthase (3):
Dinv11510, Dinv33778, Dinv34126

Cystathionine beta-lyase (2):
Dinv05063, Dinv34377

MapMan bin: Amino acid metabolism > biosynthesis > aspartate family > aspartate-derived amino acids > methionine > transsulfuration pathway
Identifier: 4.1.2.2.6.1
Parent bin: Amino acid metabolism > biosynthesis > aspartate family > aspartate-derived amino acids > methionine
Child terms with annotated genes: Amino acid metabolism > biosynthesis > aspartate family > aspartate-derived amino acids > methionine > transsulfuration pathway > cystathionine gamma-synthase (3); Amino acid metabolism > biosynthesis > aspartate family > aspartate-derived amino acids > methionine > transsulfuration pathway > cystathionine beta-lyase (2)
